# Klebsiella pneumoniae XJ-K1

Carbohydrate-active enzymes of this genome, by CAZy family (locus or protein name [GenBank protein]).
Taxonomy ID: 573
Lineage: cellular organisms; Bacteria; Pseudomonadati; Pseudomonadota; Gammaproteobacteria; Enterobacterales; Enterobacteriaceae; Klebsiella; complex; Klebsiella pneumoniae
Glycoside Hydrolases (GH) in 69 proteins; GlycosylTransferases (GT) in 43 proteins; Polysaccharide Lyases (PL) in 1 proteins; Carbohydrate Esterases (CE) in 5 proteins; Carbohydrate-Binding Modules (CBM) in 13 proteins

GH1
  D3H40_05865 [QDA41016.1]
  D3H40_12415 [QDA42186.1]
  D3H40_05955 [QDA41033.1]
  D3H40_04565 [QDA40771.1]
  D3H40_19195 [QDA43433.1]
  D3H40_08835 [QDA41552.1]
  D3H40_07520 [QDA41314.1]
  D3H40_04990 [QDA40848.1]
GH3
  D3H40_08875 (BglX) [QDA41559.1]
  D3H40_17595 [QDA43147.1]
GH4
  D3H40_16355 [QDA42914.1]
  D3H40_15745 [QDA42803.1]
  D3H40_13950 [QDA42470.1]
  D3H40_00115 [QDA39944.1]
  D3H40_00495 [QDA40016.1]
  D3H40_24965 [QDA45177.1]
  D3H40_25685 [QDA44594.1]
GH5+CBM35
  D3H40_05860 [QDA41015.1]
GH8
  D3H40_01240 [QDA40149.1]
  D3H40_01200 [QDA40142.1]
GH13
  D3H40_13080 [QDA42312.1]
  D3H40_00925 [QDA40094.1]
  D3H40_09925 [QDA41743.1]
  D3H40_24955 (TreC) [QDA44459.1]
GH18
  D3H40_16570 [QDA42954.1]
GH19
  D3H40_07455 [QDA41301.1]
GH23
  D3H40_06885 (MltF) [QDA41199.1]
  D3H40_23860 [QDA45167.1]
  D3H40_10555 [QDA41858.1]
  D3H40_04215 [QDA40703.1]
  D3H40_26005 [QDA44654.1]
  D3H40_15430 [QDA42744.1]
GH23+CBM50+CBM50
  D3H40_22595 [QDA44043.1]
GH24
  D3H40_06460 [QDA41121.1]
  D3H40_18890 [QDA43375.1]
  D3H40_17010 [QDA43039.1]
  D3H40_15535 [QDA42762.1]
GH31
  D3H40_00485 [QDA40014.1]
  D3H40_19165 [QDA43427.1]
GH32
  D3H40_04930 [QDA44998.1]
  D3H40_21020 [QDA43758.1]
GH36
  D3H40_27310 [QDA44879.1]
GH37
  D3H40_01310 (TreF) [QDA40162.1]
  D3H40_10565 [QDA41860.1]
GH42
  D3H40_21480 [QDA43838.1]
GH43
  D3H40_23190 [QDA44145.1]
GH43+CBM91
  D3H40_03785 [QDA40625.1]
  D3H40_24570 [QDA44393.1]
GH53
  D3H40_21485 [QDA43839.1]
GH77
  D3H40_01760 [QDA40247.1]
GH78
  D3H40_13160 [QDA42327.1]
  D3H40_12805 [QDA42259.1]
GH102
  D3H40_05355 [QDA40918.1]
GH103
  D3H40_06040 [QDA41050.1]
GH105
  D3H40_10095 [QDA41773.1]
GH108
  D3H40_17310 [QDA43094.1]
  D3H40_15905 [QDA42828.1]
GH186
  D3H40_17815 [QDA43188.1]
  D3H40_12505 [QDA42204.1]
GHnc
  D3H40_00935 [QDA40095.1]
  D3H40_09670 [QDA41699.1]
  D3H40_03965 [QDA40656.1]
  D3H40_30340 [QDA45589.1]
  D3H40_17640 (YceG) [QDA45102.1]
GT2
  D3H40_09200 [QDA41618.1]
  D3H40_00720 [QDA40055.1]
  D3H40_01445 [QDA40184.1]
  D3H40_01180 (BcsA) [QDA40138.1]
  D3H40_00795 [QDA40068.1]
  D3H40_09310 [QDA41636.1]
  D3H40_17810 (MdoH) [QDA43187.1]
  D3H40_09320 [QDA41638.1]
  D3H40_25630 (PgaC) [QDA44584.1]
  D3H40_01230 [QDA40148.1]
  D3H40_00730 [QDA40057.1]
GT4
  D3H40_09315 [QDA41637.1]
  D3H40_09210 (fragment) [QDA41620.1]
  D3H40_00735 [QDA40058.1]
  D3H40_09215 [QDA41621.1]
  D3H40_00740 [QDA40059.1]
GT5
  D3H40_01705 [QDA40236.1]
GT9
  D3H40_00745 (RfaQ) [QDA40060.1]
  D3H40_00770 (RfaC) [QDA40063.1]
  D3H40_00775 (RfaF) [QDA40064.1]
  D3H40_16680 [QDA42975.1]
  D3H40_00755 (fragment) [QDA44973.1]
GT19
  D3H40_22755 [QDA44065.1]
GT20
  D3H40_10080 [QDA41770.1]
GT26
  D3H40_26820 [QDA44791.1]
GT28
  D3H40_23290 [QDA44165.1]
GT30
  D3H40_00725 [QDA40056.1]
GT35
  D3H40_01710 [QDA40237.1]
  D3H40_01755 [QDA40246.1]
GT51
  D3H40_22915 [QDA44094.1]
  D3H40_02745 [QDA40428.1]
  D3H40_01855 [QDA40264.1]
  D3H40_07055 [QDA41231.1]
GT56
  D3H40_26830 [QDA44793.1]
GT73
  D3H40_00765 [QDA40062.1]
GT83
  D3H40_01460 [QDA40187.1]
GT111+GT8
  D3H40_09300 [QDA41634.1]
GT119
  D3H40_23295 (FtsW) [QDA44166.1]
  D3H40_20160 (RodA) [QDA43595.1]
GT120
  D3H40_26825 [QDA44792.1]
GT121
  D3H40_00760 [QDA44974.1]
GTnc
  D3H40_09205 (fragment) [QDA41619.1]
PL22
  D3H40_04905 [QDA40834.1]
CE4
  D3H40_13375 (PuuE) [QDA42368.1]
CE4+GH153
  D3H40_25625 (PgaB) [QDA45180.1]
CE8
  D3H40_19535 [QDA43498.1]
CE9
  D3H40_19990 [QDA43571.1]
CE11
  D3H40_23260 [QDA44159.1]
CBM34+GH13
  D3H40_21930 [QDA43925.1]
CBM41+CBM48+GH13
  D3H40_22935 (PulA) [QDA44097.1]
CBM48+GH13
  D3H40_01695 (GlgX) [QDA40234.1]
  D3H40_01690 [QDA40233.1]
CBM50
  D3H40_04640 [QDA40786.1]
  D3H40_13720 (LysM) [QDA42432.1]
  D3H40_05675 (NlpD) [QDA40979.1]
  D3H40_10185 (MepM) [QDA41791.1]